A KEGG organism pathway
Organism: Tardiphaga alba (Prokaryotes > Bacteria > Alphaproteobacteria > Tardiphaga)
The steps and any description are KEGG's general ones. This genome's genes are matched to them by orthology.

[Reactions]
- D-Glucose 1-phosphate <=> D-Glucose 6-phosphate (R08639, EC 5.4.2.2). Catalysed by phosphoglucomutase: RPMA_06820; phosphomannomutase / phosphoglucomutase: RPMA_04630.
- 1D-myo-Inositol 3-phosphate => myo-Inositol. 1D-myo-Inositol 3-phosphate + H2O <=> myo-Inositol + Orthophosphate (R01187, EC 3.1.3.25). Catalysed by myo-inositol-1(or 4)-monophosphatase: RPMA_22370, RPMA_23000.

The pathway described above: Streptomycin biosynthesis - Tardiphaga alba
KEGG pathway talz00521
Class: Metabolism > Biosynthesis of other secondary metabolites
